Aminoacyl-tRNA biosynthesis - Aliivibrio salmonicida
KEGG pathway vsa00970
Organism: Aliivibrio salmonicida (Prokaryotes > Bacteria > other Gammaproteobacteria > Aliivibrio)
Projected from a reference pathway through KEGG orthologs, so not all of it need apply to this organism.
Class: Genetic Information Processing > Translation

Reactions:
- L-Tyrosine => L-Tyrosyl-tRNA(Tyr). ATP + L-Tyrosine + tRNA(Tyr) <=> AMP + Diphosphate + L-Tyrosyl-tRNA(Tyr) (R02918, EC 6.1.1.1). Catalysed by tyrosyl-tRNA synthetase: tyrS (VSAL_I0855).
- L-Alanine => L-Alanyl-tRNA. ATP + L-Alanine + tRNA(Ala) <=> AMP + Diphosphate + L-Alanyl-tRNA (R03038, EC 6.1.1.7). Catalysed by alanyl-tRNA synthetase: alaS (VSAL_I0635), VSAL_I0734.
- L-Arginine => L-Arginyl-tRNA(Arg). ATP + L-Arginine + tRNA(Arg) <=> AMP + Diphosphate + L-Arginyl-tRNA(Arg) (R03646, EC 6.1.1.19). Catalysed by arginyl-tRNA synthetase: argS (VSAL_I2110).
- L-Asparagine => L-Asparaginyl-tRNA(Asn). ATP + L-Asparagine + tRNA(Asn) <=> AMP + Diphosphate + L-Asparaginyl-tRNA(Asn) (R03648, EC 6.1.1.22). Catalysed by asparaginyl-tRNA synthetase: asnS (VSAL_I1329).
- L-Cysteine => L-Cysteinyl-tRNA(Cys). ATP + L-Cysteine + tRNA(Cys) <=> AMP + Diphosphate + L-Cysteinyl-tRNA(Cys) (R03650, EC 6.1.1.16). Catalysed by cysteinyl-tRNA synthetase: cysS (VSAL_I1940).
- L-Glutamine => Glutaminyl-tRNA. ATP + L-Glutamine + tRNA(Gln) <=> AMP + Diphosphate + Glutaminyl-tRNA (R03652, EC 6.1.1.18). Catalysed by glutaminyl-tRNA synthetase: glnS (VSAL_I0832).
- Glycine => Glycyl-tRNA(Gly). ATP + Glycine + tRNA(Gly) <=> AMP + Diphosphate + Glycyl-tRNA(Gly) (R03654, EC 6.1.1.14). Catalysed by glycyl-tRNA synthetase alpha chain: glyQ (VSAL_I2964); glycyl-tRNA synthetase beta chain: glyS (VSAL_I2965).
- L-Histidine => L-Histidyl-tRNA(His). ATP + L-Histidine + tRNA(His) <=> AMP + Diphosphate + L-Histidyl-tRNA(His) (R03655, EC 6.1.1.21). Catalysed by histidyl-tRNA synthetase: hisS (VSAL_I0730).
- L-Isoleucine => L-Isoleucyl-tRNA(Ile). ATP + L-Isoleucine + tRNA(Ile) <=> AMP + Diphosphate + L-Isoleucyl-tRNA(Ile) (R03656, EC 6.1.1.5). Catalysed by isoleucyl-tRNA synthetase: ileS (VSAL_I0580).
- L-Leucine => L-Leucyl-tRNA. ATP + L-Leucine + tRNA(Leu) <=> AMP + Diphosphate + L-Leucyl-tRNA (R03657, EC 6.1.1.4). Catalysed by leucyl-tRNA synthetase: leuS (VSAL_I0990).
- L-Lysine => L-Lysyl-tRNA. ATP + L-Lysine + tRNA(Lys) <=> AMP + Diphosphate + L-Lysyl-tRNA (R03658, EC 6.1.1.6). Catalysed by lysyl-tRNA synthetase, class II: lysU (VSAL_I0566).
- L-Methionine => L-Methionyl-tRNA. ATP + L-Methionine + tRNA(Met) <=> AMP + Diphosphate + L-Methionyl-tRNA (R03659, EC 6.1.1.10). Catalysed by methionyl-tRNA synthetase: metG (VSAL_I2226).
- L-Methionyl-tRNA + 10-Formyltetrahydrofolate <=> Tetrahydrofolate + N-Formylmethionyl-tRNA (R03940, EC 2.1.2.9). Catalysed by methionyl-tRNA formyltransferase: fmt (VSAL_I0074).
- L-Phenylalanine => L-Phenylalanyl-tRNA(Phe). ATP + L-Phenylalanine + tRNA(Phe) <=> AMP + Diphosphate + L-Phenylalanyl-tRNA(Phe) (R03660, EC 6.1.1.20). Catalysed by phenylalanyl-tRNA synthetase alpha chain: pheS (VSAL_I1733); phenylalanyl-tRNA synthetase beta chain: pheT (VSAL_I1732).
- L-Proline => L-Prolyl-tRNA(Pro). ATP + L-Proline + tRNA(Pro) <=> AMP + Diphosphate + L-Prolyl-tRNA(Pro) (R03661, EC 6.1.1.15). Catalysed by prolyl-tRNA synthetase: proS (VSAL_I0892).
- L-Serine => L-Seryl-tRNA(Ser). ATP + L-Serine + tRNA(Ser) <=> AMP + Diphosphate + L-Seryl-tRNA(Ser) (R03662, EC 6.1.1.11). Catalysed by seryl-tRNA synthetase: serS (VSAL_I1844).
- L-Threonine => L-Threonyl-tRNA(Thr). ATP + L-Threonine + tRNA(Thr) <=> AMP + Diphosphate + L-Threonyl-tRNA(Thr) (R03663, EC 6.1.1.3). Catalysed by threonyl-tRNA synthetase: thrS (VSAL_I1760).
- L-Tryptophan => L-Tryptophanyl-tRNA(Trp). ATP + L-Tryptophan + tRNA(Trp) <=> AMP + Diphosphate + L-Tryptophanyl-tRNA(Trp) (R03664, EC 6.1.1.2). Catalysed by tryptophanyl-tRNA synthetase: trpS (VSAL_I2728), VSAL_II1026.
- L-Valine => L-Valyl-tRNA(Val). ATP + L-Valine + tRNA(Val) <=> AMP + Diphosphate + L-Valyl-tRNA(Val) (R03665, EC 6.1.1.9). Catalysed by valyl-tRNA synthetase: valS (VSAL_I0524).
- L-Aspartate => L-Aspartyl-tRNA(Asp). tRNA(Asp) + L-Aspartate + ATP <=> L-Aspartyl-tRNA(Asp) + Diphosphate + AMP (R05577, EC 6.1.1.12). Catalysed by aspartyl-tRNA synthetase: aspS (VSAL_I1886).
- L-Glutamate => L-Glutamyl-tRNA(Glu). tRNA(Glu) + L-Glutamate + ATP <=> L-Glutamyl-tRNA(Glu) + Diphosphate + AMP (R05578, EC 6.1.1.17). Catalysed by glutamyl-tRNA synthetase: gltX (VSAL_I2350).
- L-Serine => L-Seryl-tRNA(Sec). ATP + L-Serine + tRNA(Sec) <=> AMP + Diphosphate + L-Seryl-tRNA(Sec) (R08218, EC 6.1.1.11). Catalysed by seryl-tRNA synthetase: serS.
- L-Seryl-tRNA(Sec) => L-Selenocysteinyl-tRNA(Sec). L-Seryl-tRNA(Sec) + Selenophosphoric acid <=> L-Selenocysteinyl-tRNA(Sec) + Orthophosphate (R08219, EC 2.9.1.1). Catalysed by L-seryl-tRNA(Ser) seleniumtransferase: VSAL_I0105.

Other genes on the map:
- VSAL_I3177t: tRNA-Arg [K14219]
- VSAL_I3118t: tRNA-Asn [K14220]
- VSAL_II1110t: tRNA-Asp [K14221]
- VSAL_I3100t: tRNA-His [K14226]
- VSAL_I3075t: tRNA-Ile [K14227]
- VSAL_I3203t: tRNA-Met [K14230]
- VSAL_I3122t: tRNA-Phe [K14231]
- VSAL_I3155t: tRNA-Pro [K14232]
- VSAL_I3141t: tRNA-Trp [K14235]
